Bile acid metabolism in Providencia alcalifaciens Dmel2
Subsystem of AGORA2 Providencia alcalifaciens Dmel2, a genome-scale metabolic model of Providencia alcalifaciens Dmel2, version 2.01. It holds 4 reactions and 4 genes.
Reactions are grouped by the subsystem they have in other AGORA2 strains.

reaction | equation | compartment | EC | gene rule | PMID
7alpha,12alpha-dihydroxy-3-oxochol-4-enoate hydro-lyase | 7alpha,12alpha-Dihydroxy-3-oxochol-4-enoate ⇌ H2O + 12alpha-Hydroxy-3-oxochola-4,6-dienoate | cytoplasm | - | eno | -
Glycodeoxycholate hydrolysis by bile salt hydrolase (EC 3.5.1.24), periplasmatic | Glycodeoxycholic Acid + H2O → deoxycholic acid + Glycine + H+ | periplasm | - | - | -
rxn03289 | 3alpha,7alpha,12alpha,24-Tetrahydroxy-5beta-cholestanoyl-CoA + NAD+ ⇌ 3alpha,7alpha,12alpha-trihydroxy-24-oxo-5beta-cholestan-26-oyl-CoA(4-) + H+ + NADH | cytoplasm | - | WP_006663127.1 or OO9_RS02565 or OO9_RS17505 | -
Taurodeoxycholate hydrolysis by bile salt hydrolase (EC 3.5.1.24), periplasmatic | H2O + Taurodeoxycholic acid → deoxycholic acid + Taurine | periplasm | - | - | -